A KEGG organism pathway
Organism: Platalea leucorodia (Eurasian spoonbill) (Eukaryotes > Animals > Birds > Pelecaniformes)
Genes are placed on KEGG's reference pathway by orthology. The organism may not use every step.
Only part of this genome's gene assignments is listed here.

Interactions and regulation (reference wiring, genes placed by orthology):
* CLDN34 group (CLDN34, CLDN10, CLDN14, CLDN23, CLDN11, CLDN1, CLDN18, CLDN16, CLDN12, CLDN2, CLDN5, CLDN3, CLDN19, CLDN25, LOC309586696, LOC309592468, LOC309592785, LOC309594074, LOC309597985, LOC309598189, LOC309598421, LOC309604300, LOC309604561) binds CLDN34 group.
* OCLN binds OCLN.
* F11R binds F11R and ITGB2.
* F11R binds JAM3.
* JAM3 binds JAM3.
* JAM3 binds ITGB2.
* NCAM1/NCAM2 binds NCAM1/NCAM2.
* NFASC binds CNTNAP1.
* CD99L2/LOC309586798 binds CD99L2/LOC309586798.
* JAM3 binds ITGB2.
* NCAM1/NCAM2 activates NCAM1/NCAM2.
* CADM3 binds CADM3.
* NFASC binds CNTNAP1.

Genes:
* ITGB1 (309594922): integrin beta 1 [K05719]
* LOC309586696 (309586696): claudin [K06087]
* CLDN34 (309586697): claudin [K06087]
* CLDN10 (309587056): claudin [K06087]
* CLDN14 (309587057): claudin [K06087]
* CLDN23 (309591997): claudin [K06087]
* LOC309592468 (309592468): claudin [K06087]
* LOC309592785 (309592785): claudin [K06087]
* CLDN11 (309593989): claudin [K06087]
* LOC309594074 (309594074): claudin [K06087]
* CLDN1 (309594116): claudin [K06087]
* CLDN18 (309594176): claudin [K06087]
* CLDN16 (309594344): claudin [K06087]
* CLDN12 (309594775): claudin [K06087]
* CLDN2 (309595800): claudin [K06087]
* CLDN5 (309596542): claudin [K06087]
* CLDN3 (309597968): claudin [K06087]
* LOC309597985 (309597985): claudin [K06087]
* LOC309598189 (309598189): claudin [K06087]
* CLDN19 (309598420): claudin [K06087]
* LOC309598421 (309598421): claudin [K06087]
* CLDN25 (309599231): claudin [K06087]
* LOC309604300 (309604300): claudin [K06087]
* LOC309604561 (309604561): claudin [K06087]
* OCLN (309599524): occludin [K06088]
* F11R (309600661): junctional adhesion molecule 1 [K06089]
* SDC1 (309587748): syndecan 1 [K06257]
* ITGB2 (309591843): integrin beta 2 [K06464]
* ITGA4 (309591051): integrin alpha 4 [K06483]
* ITGA6 (309591458): integrin alpha 6 [K06485]
* ITGAV (309591157): integrin alpha V [K06487]
* NCAM1 (309599291): neural cell adhesion molecule [K06491]
* NCAM2 (309600956): neural cell adhesion molecule [K06491]
* LOC309586798 (309586798): CD99 antigen [K06520]
* CD99L2 (309595965): CD99 antigen [K06520]
* CTLA4 (309591240): cytotoxic T-lymphocyte-associated protein 4 [K06538]
* ITGA8 (309587931): integrin alpha 8 [K06584]
* ITGA9 (309597657): integrin alpha 9 [K06585]
* ITGB8 (309589075): integrin beta 8 [K06591]
* ICOS (309591234): inducible T-cell co-stimulator [K06713]
* CD274 (309603060): programmed cell death 1 ligand 1 [K06745]
* NRCAM (309590146): neuronal cell adhesion molecule [K06756]
* NFASC (309598988): neurofascin [K06757]
* CADM3 (309604080): cell adhesion molecule 3 [K06780]
* JAM3 (309599283): junctional adhesion molecule 3 [K06785]
* NLGN1 (309594051): neuroligin [K07378]
* NLGN3 (309595757): neuroligin [K07378]
* NLGN4X (309601165): neuroligin [K07378]
* LOC309604396 (309604396): neuroligin [K07378]
* CNTNAP1 (309600064): contactin associated protein 1 [K07379]
* SDC3 (309598631): syndecan 3 [K16337]
* SDC4 (309597019): syndecan 4 [K16338]
* NTNG2 (309597677): netrin-G2 [K16359]
* SLITRK6 (309586617): SLIT and NTRK-like protein 6 [K25837]

This pathway is Cell adhesion molecules - Platalea leucorodia (Eurasian spoonbill).
KEGG pathway plec04514
Class: Environmental Information Processing > Signaling molecules and interaction

Cell adhesion molecules (CAMs) are (glyco)proteins expressed on the cell surface and play a critical role in a wide array of biologic processes that include hemostasis, the immune response, inflammation, embryogenesis, and development of neuronal tissue. There are four main groups: the integrin family, the immunoglobulin superfamily, selectins, and cadherins. Membrane proteins that mediate immune cell–cell interactions fall into different categories, namely those involved in antigen recognition, costimulation and cellular adhesion. Furthermore cell-cell adhesions are important for brain morphology and highly coordinated brain functions such as memory and learning. During early development of the nervous system, neurons elongate their axons towards their targets and establish and maintain synapses through formation of cell-cell adhesions. Cell-cell adhesions also underpin axon-axon contacts and link neurons with supporting schwann cells and oligodendrocytes.
